Anaplerotic Reactions in Microlunatus soli DSM 21800
Subsystem of EMBL GEMs Microlunatus soli DSM 21800, a genome-scale metabolic model of Microlunatus soli DSM 21800. It holds 6 reactions and 6 genes.
The model file names no subsystems; reactions are grouped by the subsystem or pathway that their identifiers have in BiGG, VMH, KEGG or MetaCyc, so a group may be only a fragment of its pathway.

- Acetyl-CoA + Glyoxylate + H2O -> Coenzyme A + H+ + L-Malate in the cytosol. Malate synthase (EC 2.3.3.9), encoded by WP_091521697.1.
- L-Malate + Nicotinamide adenine dinucleotide phosphate -> CO2 + Nicotinamide adenine dinucleotide phosphate - reduced + Pyruvate in the cytosol. Malic enzyme (NADP) (EC 1.1.1.40), encoded by WP_091528750.1.
- H2O + Diphosphate -> H+ + 2 Phosphate in the cytosol. Inorganic diphosphatase (EC 3.6.1.1), encoded by WP_091522043.1 or WP_091532234.1.
- H2O + Inorganic triphosphate -> H+ + Phosphate + Diphosphate in the cytosol. Inorganic triphosphatase (EC 3.6.1.25), encoded by WP_091522043.1.
- CO2 + H2O + Phosphoenolpyruvate -> H+ + Oxaloacetate + Phosphate in the cytosol. Phosphoenolpyruvate carboxylase (EC 4.1.1.31), encoded by WP_091531679.1.
- ATP + Oxaloacetate -> ADP + CO2 + Phosphoenolpyruvate in the cytosol. Phosphoenolpyruvate carboxykinase (EC 4.1.1.49), encoded by WP_091524879.1.